Multi-process regulation > phosphatidylinositol and inositol phosphate system > degradation > 5-phosphatase activities
Coffea canephora, MapMan bin assignment (PLAZA 5.0)

Identifier: 27.5.2.4
Parent bin: Multi-process regulation > phosphatidylinositol and inositol phosphate system > degradation
Child terms with annotated genes: Multi-process regulation > phosphatidylinositol and inositol phosphate system > degradation > 5-phosphatase activities > type-I inositol-polyphosphate 5-phosphatase (8); Multi-process regulation > phosphatidylinositol and inositol phosphate system > degradation > 5-phosphatase activities > type-II inositol-polyphosphate 5-phosphatase (2); Multi-process regulation > phosphatidylinositol and inositol phosphate system > degradation > 5-phosphatase activities > type-IV inositol-polyphosphate 5-phosphatase (1)

Multi-process regulation > phosphatidylinositol and inositol phosphate system > degradation > 5-phosphatase activities > type-I inositol-polyphosphate 5-phosphatase (8):
- Cc01_g19190
- Cc03_g04070
- Cc06_g03050
- Cc07_g02810
- Cc07_g15460
- Cc08_g02120
- Cc10_g15370
- Cc11_g05790

Multi-process regulation > phosphatidylinositol and inositol phosphate system > degradation > 5-phosphatase activities > type-II inositol-polyphosphate 5-phosphatase (2):
Cc09_g04310, Cc03_g16030

Multi-process regulation > phosphatidylinositol and inositol phosphate system > degradation > 5-phosphatase activities > type-IV inositol-polyphosphate 5-phosphatase (1):
Cc10_g03490
